NAD(+) biosynthesis in Capsella rubella

Class: Cofactor biosynthesis. Proteins placed by automatic annotation (unreviewed entries).

Sub-pathway: iminoaspartate from L-aspartate (oxidase route)
Step 1 of 1: L-aspartate oxidase (EC 1.4.3.16). Genes: CARUB_v10003859mg (R0HH18)
  L-aspartate + O2 = iminosuccinate + H2O2 [RHEA:25876]

Sub-pathway: nicotinate D-ribonucleotide from nicotinate
Step 1 of 1: nicotinate phosphoribosyltransferase (EC 6.3.4.21). Genes: CARUB_v10007362mg (R0FAK8), CARUB_v10022829mg (R0HRU9)
  5-phospho-alpha-D-ribose 1-diphosphate + nicotinate + ATP + H2O = nicotinate beta-D-ribonucleotide + ADP + phosphate + diphosphate [RHEA:36163]

Sub-pathway: nicotinate D-ribonucleotide from quinolinate
Step 1 of 1: nicotinate-nucleotide diphosphorylase (carboxylating) (EC 2.4.2.19). Genes: CARUB_v10017548mg (R0FP62)
  nicotinate beta-D-ribonucleotide + CO2 + diphosphate = quinolinate + 5-phospho-alpha-D-ribose 1-diphosphate + 2 H(+) [RHEA:12733]

Sub-pathway: deamido-NAD(+) from nicotinate D-ribonucleotide
Step 1 of 1: nicotinate-nucleotide adenylyltransferase (EC 2.7.7.18); nicotinamide-nucleotide adenylyltransferase (EC 2.7.7.1). Genes: CARUB_v10019004mg (R0H8I8)
  nicotinate beta-D-ribonucleotide + ATP + H(+) = deamido-NAD(+) + diphosphate [RHEA:22860]
  beta-nicotinamide D-ribonucleotide + ATP + H(+) = diphosphate + NAD(+) [RHEA:21360]

Sub-pathway: NAD(+) from deamido-NAD(+) (L-Gln route)
Step 1 of 1: NAD(+) synthase (glutamine-hydrolyzing) (EC 6.3.5.1). Genes: CARUB_v10012018mg (R0GJN3)
  deamido-NAD(+) + L-glutamine + ATP + H2O = L-glutamate + AMP + diphosphate + NAD(+) + H(+) [RHEA:24384]

Not placed at a step:
Other members. Genes: CARUB_v10026195mg (R0EWD1)
